# Lysine biosynthesis - Rhodophyticola porphyridii
KEGG pathway rpoh00300
Organism: Rhodophyticola porphyridii (Prokaryotes > Bacteria > Alphaproteobacteria > Rhodophyticola)
The steps and any description are KEGG's general ones. This genome's genes are matched to them by orthology.
Only part of this genome's gene assignments is listed here.
Class: Metabolism > Amino acid metabolism

## Lysine biosynthesis, succinyl-DAP pathway, aspartate => lysine (module M00016, complete in this genome)
1) L-Aspartate => 4-Phospho-L-aspartate. Reaction R00480.
2) 4-Phospho-L-aspartate => L-Aspartate 4-semialdehyde. L-Aspartate 4-semialdehyde + Orthophosphate + NADP+ <=> 4-Phospho-L-aspartate + NADPH + H+ (R02291, EC 1.2.1.11). Catalysed by aspartate-semialdehyde dehydrogenase: ABWH90_17780.
3) L-Aspartate 4-semialdehyde => (2S,4S)-4-Hydroxy-2,3,4,5-tetrahydrodipicolinate. Reaction R10147.
4) (2S,4S)-4-Hydroxy-2,3,4,5-tetrahydrodipicolinate => 2,3,4,5-Tetrahydrodipicolinate. 2,3,4,5-Tetrahydrodipicolinate + NAD+ + H2O <=> (2S,4S)-4-Hydroxy-2,3,4,5-tetrahydrodipicolinate + NADH + H+ (R04198, EC 1.17.1.8). Catalysed by 4-hydroxy-tetrahydrodipicolinate reductase: dapB (ABWH90_18220). Alternatively: 2,3,4,5-Tetrahydrodipicolinate + NADP+ + H2O <=> (2S,4S)-4-Hydroxy-2,3,4,5-tetrahydrodipicolinate + NADPH + H+ (R04199, EC 1.17.1.8). Catalysed by 4-hydroxy-tetrahydrodipicolinate reductase: dapB.
5) 2,3,4,5-Tetrahydrodipicolinate => N-Succinyl-2-L-amino-6-oxoheptanedioate. Succinyl-CoA + 2,3,4,5-Tetrahydrodipicolinate + H2O <=> CoA + N-Succinyl-2-L-amino-6-oxoheptanedioate (R04365, EC 2.3.1.117). Catalysed by 2,3,4,5-tetrahydropyridine-2,6-dicarboxylate N-succinyltransferase: dapD (ABWH90_16260).
6) N-Succinyl-2-L-amino-6-oxoheptanedioate <=> N-Succinyl-LL-2,6-diaminoheptanedioate. N-Succinyl-LL-2,6-diaminoheptanedioate + 2-Oxoglutarate <=> N-Succinyl-2-L-amino-6-oxoheptanedioate + L-Glutamate (R04475, EC 2.6.1.17). Catalysed by acetylornithine/N-succinyldiaminopimelate aminotransferase: ABWH90_12240.
7) N-Succinyl-LL-2,6-diaminoheptanedioate => LL-2,6-Diaminoheptanedioate. Reaction R02734.
8) LL-2,6-Diaminoheptanedioate <=> meso-2,6-Diaminoheptanedioate (R02735, EC 5.1.1.7). Catalysed by diaminopimelate epimerase: dapF (ABWH90_16110).
9) meso-2,6-Diaminoheptanedioate => L-Lysine. meso-2,6-Diaminoheptanedioate <=> L-Lysine + CO2 (R00451, EC 4.1.1.20). Catalysed by diaminopimelate decarboxylase: lysA (ABWH90_15290).

## Further reactions
meso-2,6-Diaminoheptanedioate => UDP-N-acetylmuramoyl-L-alanyl-gamma-D-glutamyl-meso-2,6-diaminopimelate. ATP + UDP-N-acetylmuramoyl-L-alanyl-D-glutamate + meso-2,6-Diaminoheptanedioate <=> ADP + Orthophosphate + UDP-N-acetylmuramoyl-L-alanyl-gamma-D-glutamyl-meso-2,6-diaminopimelate (R02788, EC 6.3.2.13). Catalysed by UDP-N-acetylmuramoyl-L-alanyl-D-glutamate--2,6-diaminopimelate ligase: ABWH90_04095.
UDP-N-acetylmuramoyl-L-alanyl-gamma-D-glutamyl-meso-2,6-diaminopimelate => UDP-N-acetylmuramoyl-L-alanyl-D-glutamyl-6-carboxy-L-lysyl-D-alanyl-D-alanine. ATP + UDP-N-acetylmuramoyl-L-alanyl-gamma-D-glutamyl-meso-2,6-diaminopimelate + D-Alanyl-D-alanine <=> ADP + Orthophosphate + UDP-N-acetylmuramoyl-L-alanyl-D-glutamyl-6-carboxy-L-lysyl-D-alanyl-D-alanine (R04617, EC 6.3.2.10). Catalysed by UDP-N-acetylmuramoyl-tripeptide--D-alanyl-D-alanine ligase: murF (ABWH90_04100).

## Modules complete in this genome
Lysine biosynthesis, succinyl-DAP pathway, aspartate => lysine (M00016)
